Teichoic acid biosynthesis - Lactobacillus jensenii
KEGG pathway lje00552
Organism: Lactobacillus jensenii (Prokaryotes > Bacteria > Bacilli > Lactobacillus)
Derived from the reference map by orthology, which does not show that the pathway is active here.
Class: Metabolism > Glycan biosynthesis and metabolism

## Reactions
  di-trans,poly-cis-Undecaprenyl diphosphate => di-trans,poly-cis-Undecaprenyl phosphate. di-trans,poly-cis-Undecaprenyl diphosphate + H2O <=> di-trans,poly-cis-Undecaprenyl phosphate + Orthophosphate (R05627, EC 3.6.1.27). Catalysed by undecaprenyl-diphosphatase: BUE77_03095; undecaprenyl-diphosphatase: BUE77_02575.
  D-Alanine + (DAG)1 (Glc)2 (GlcNAc)1 (Gro)2 (*)1 (P)2 => (Ala)1 (DAG)1 (Glc)2 (GlcNAc)1 (Gro)2 (*)1 (P)2. ATP + D-Alanine + G13185 <=> AMP + Diphosphate + G13186 (R12812, EC 6.1.1.13). Catalysed by D-alanine--poly(phosphoribitol) ligase subunit 1: BUE77_01010; membrane protein involved in D-alanine export: BUE77_01015; D-alanine transfer protein: BUE77_01025; D-alanine--poly(phosphoribitol) ligase subunit 2: BUE77_01020.
  D-Alanine + (DAG)1 (Gal)2 (Glc)1 (Gro)2 (*)1 (P)2 => (Ala)1 (DAG)1 (Gal)2 (Glc)1 (Gro)2 (*)1 (P)2. ATP + D-Alanine + G13192 <=> AMP + Diphosphate + G13193 (R12904, EC 6.1.1.13). Catalysed by D-alanine--poly(phosphoribitol) ligase subunit 1: BUE77_01010; membrane protein involved in D-alanine export: BUE77_01015; D-alanine transfer protein: BUE77_01025; D-alanine--poly(phosphoribitol) ligase subunit 2: BUE77_01020.
  UDP-N-acetyl-D-glucosamine + di-trans,poly-cis-Undecaprenyl phosphate => N-Acetyl-alpha-D-glucosaminyl-diphospho-ditrans,octacis-undecaprenol. UDP-N-acetyl-D-glucosamine + di-trans,poly-cis-Undecaprenyl phosphate <=> N-Acetyl-alpha-D-glucosaminyl-diphospho-ditrans,octacis-undecaprenol + UMP (R12859, EC 2.7.8.33). Catalysed by UDP-GlcNAc:undecaprenyl-phosphate/decaprenyl-phosphate GlcNAc-1-phosphate transferase: BUE77_03165.
  N-Acetyl-alpha-D-glucosaminyl-diphospho-ditrans,octacis-undecaprenol + UDP-N-acetyl-D-mannosamine => N-Acetyl-beta-D-mannosaminyl-(1->4)-N-acetyl-alpha-D-glucosaminyl-diphospho-ditrans,octacis-undecaprenol. UDP-N-acetyl-D-mannosamine + N-Acetyl-alpha-D-glucosaminyl-diphospho-ditrans,octacis-undecaprenol <=> N-Acetyl-beta-D-mannosaminyl-(1->4)-N-acetyl-alpha-D-glucosaminyl-diphospho-ditrans,octacis-undecaprenol + UDP (R06129, EC 2.4.1.187). Catalysed by N-acetylglucosaminyldiphosphoundecaprenol N-acetyl-beta-D-mannosaminyltransferase: BUE77_07295.
  D-Alanine + alpha-Glycosylated WTA => (Ala)1 (Glc)1 (GlcNAc)1 (Gro)2 (ManNAc)1 (*)1 (P)2 (PP-Und)1. ATP + D-Alanine + alpha-Glycosylated WTA <=> AMP + Diphosphate + G13180 (R12863, EC 6.1.1.13). Catalysed by D-alanine--poly(phosphoribitol) ligase subunit 1: BUE77_01010; membrane protein involved in D-alanine export: BUE77_01015; D-alanine transfer protein: BUE77_01025; D-alanine--poly(phosphoribitol) ligase subunit 2: BUE77_01020.
  D-Alanine + beta-Glycosylated WTA => (Ala)1 (Glc)1 (GlcNAc)1 (Gro)1 (ManNAc)1 (Rib-ol)2 (*)1 (P)3 (PP-Und)1. ATP + D-Alanine + beta-Glycosylated WTA <=> AMP + Diphosphate + G13171 (R12867, EC 6.1.1.13). Catalysed by D-alanine--poly(phosphoribitol) ligase subunit 1: BUE77_01010; membrane protein involved in D-alanine export: BUE77_01015; D-alanine transfer protein: BUE77_01025; D-alanine--poly(phosphoribitol) ligase subunit 2: BUE77_01020.
  D-Alanine + alpha-O-GlcNAcylated WTA => (Ala)1 (GlcNAc)2 (Gro)2 (ManNAc)1 (Rib-ol)1 (*)1 (P)3 (PP-Und)1. ATP + D-Alanine + alpha-O-GlcNAcylated WTA <=> AMP + Diphosphate + G13175 (R12871, EC 6.1.1.13). Catalysed by D-alanine--poly(phosphoribitol) ligase subunit 1: BUE77_01010; membrane protein involved in D-alanine export: BUE77_01015; D-alanine transfer protein: BUE77_01025; D-alanine--poly(phosphoribitol) ligase subunit 2: BUE77_01020.
  D-Alanine + beta-O-GlcNAcylated WTA => (Ala)1 (GlcNAc)2 (Gro)2 (ManNAc)1 (Rib-ol)1 (*)1 (P)3 (PP-Und)1. ATP + D-Alanine + beta-O-GlcNAcylated WTA <=> AMP + Diphosphate + G13177 (R12873, EC 6.1.1.13). Catalysed by D-alanine--poly(phosphoribitol) ligase subunit 1: BUE77_01010; membrane protein involved in D-alanine export: BUE77_01015; D-alanine transfer protein: BUE77_01025; D-alanine--poly(phosphoribitol) ligase subunit 2: BUE77_01020.
  D-Alanine + (GlcNAc)2 (Gro)2 (ManNAc)1 (Rib-ol)1 (*)1 (P)3 (PP-Und)1 => (Ala)1 (GlcNAc)2 (Gro)2 (ManNAc)1 (Rib-ol)1 (*)1 (P)3 (PP-Und)1. ATP + D-Alanine + G13178 <=> AMP + Diphosphate + G13179 (R12875, EC 6.1.1.13). Catalysed by D-alanine--poly(phosphoribitol) ligase subunit 1: BUE77_01010; membrane protein involved in D-alanine export: BUE77_01015; D-alanine transfer protein: BUE77_01025; D-alanine--poly(phosphoribitol) ligase subunit 2: BUE77_01020.
  Phosphatidylglycerol + Glc2-DAG => GroP-Glc2DAG. Phosphatidylglycerol + Glc2-DAG <=> 1,2-Diacyl-sn-glycerol + GroP-Glc2DAG (R12900, EC 2.7.8.20). Catalysed by lipoteichoic acid synthase: BUE77_06140, BUE77_06475.
  Phosphatidylglycerol + GroP-Glc2DAG => Polyglycerolphosphate lipoteichoic acid. n Phosphatidylglycerol + GroP-Glc2DAG <=> n 1,2-Diacyl-sn-glycerol + Polyglycerolphosphate lipoteichoic acid (R12901). Catalysed by lipoteichoic acid synthase: BUE77_06140, BUE77_06475.
  UDP-D-glucose + 1,2-Diacyl-sn-glycerol => alpha-Glc-DAG. UDP-D-glucose + 1,2-Diacyl-sn-glycerol <=> UDP + alpha-Glc-DAG (R12902, EC 2.4.1.337). Catalysed by 1,2-diacylglycerol 3-alpha-glucosyltransferase: BUE77_06490.
  UDP-D-galactose + alpha-Glc-DAG => GalGlc-DAG. UDP-D-galactose + alpha-Glc-DAG <=> UDP + GalGlc-DAG (R12903, EC 2.4.1.-). Catalysed by 1,2-diacylglycerol-3-alpha-glucose alpha-1,2-galactosyltransferase: BUE77_06485.
  Phosphatidylglycerol + GroP-Gal-Glc-DAG => Polyglycerolphosphate lipoteichoic acid. n Phosphatidylglycerol + GroP-Gal-Glc-DAG <=> n 1,2-Diacyl-sn-glycerol + Polyglycerolphosphate lipoteichoic acid (R12813). Catalysed by lipoteichoic acid synthase: BUE77_06140, BUE77_06475.

## Other genes on the map
  BUE77_07660: LytR family transcriptional regulator [K01005; EC 2.7.8.-]
  BUE77_01375: LytR family transcriptional regulator [K01005; EC 2.7.8.-]
